Glutathione metabolism - Rhodoferax ferrireducens
KEGG pathway rfr00480
Organism: Rhodoferax ferrireducens (Prokaryotes > Bacteria > Betaproteobacteria > Rhodoferax)
Derived from the reference map by orthology, which does not show that the pathway is active here.
Class: Metabolism > Metabolism of other amino acids

[Glutathione biosynthesis, glutamate => glutathione (module M00118, complete in this genome)]
Step 1: L-Glutamate => gamma-L-Glutamyl-L-cysteine. ATP + L-Glutamate + L-Cysteine <=> ADP + Orthophosphate + gamma-L-Glutamyl-L-cysteine (R00894, EC 6.3.2.2). Catalysed by glutamate---cysteine ligase: Rfer_0763, Rfer_3571.
Step 2: gamma-L-Glutamyl-L-cysteine => Glutathione. ATP + gamma-L-Glutamyl-L-cysteine + Glycine <=> ADP + Orthophosphate + Glutathione (R00497, EC 6.3.2.3). Catalysed by glutathione synthase: Rfer_0765.

[Further reactions]
5-Oxoproline => L-Glutamate. ATP + 5-Oxoproline + 2 H2O <=> ADP + Orthophosphate + L-Glutamate (R00251, EC 3.5.2.9). Catalysed by 5-oxoprolinase (ATP-hydrolysing) subunit A: Rfer_0870, Rfer_0130.
Glutathione => Glutathione disulfide. Hydrogen peroxide + 2 Glutathione <=> Glutathione disulfide + 2 H2O (R00274, EC 1.11.1.9). Catalysed by glutathione peroxidase: Rfer_0484.
Glutathione => Cys-Gly + L-Glutamate. Glutathione + H2O <=> Cys-Gly + L-Glutamate (R00494, EC 3.4.19.13). Catalysed by gamma-glutamyltranspeptidase / glutathione hydrolase: Rfer_3386.
Cys-Gly => Glycine + L-Cysteine. Cys-Gly + H2O <=> L-Cysteine + Glycine (R00899, EC 3.4.11.1, 3.4.11.2). Catalysed by leucyl aminopeptidase: Rfer_2116; aminopeptidase N: Rfer_2703.
Glutathione + L-Amino acid => (5-L-Glutamyl)-L-amino acid + Cys-Gly. Glutathione + L-Amino acid <=> Cys-Gly + (5-L-Glutamyl)-L-amino acid (R01262, EC 2.3.2.2). Catalysed by gamma-glutamyltranspeptidase / glutathione hydrolase: Rfer_3386.
RX + Glutathione => R-S-Glutathione. RX + Glutathione <=> Halide + R-S-Glutathione (R03522, EC 2.5.1.18). Catalysed by glutathione S-transferase: Rfer_3112, Rfer_3730, Rfer_0047, Rfer_4050, Rfer_1089; prostaglandin-H2 D-isomerase / glutathione transferase: Rfer_3267.
R-S-Glutathione => R-S-Cysteinylglycine + L-Glutamate. R-S-Glutathione + H2O <=> R-S-Cysteinylglycine + L-Glutamate (R03916, EC 2.3.2.2). Catalysed by gamma-glutamyltranspeptidase / glutathione hydrolase: Rfer_3386.
R-S-Cysteinylglycine => S-Substituted L-cysteine + Glycine. R-S-Cysteinylglycine + H2O <=> S-Substituted L-cysteine + Glycine (R04951, EC 3.4.11.1, 3.4.11.2). Catalysed by leucyl aminopeptidase: Rfer_2116; aminopeptidase N: Rfer_2703.
Glutathione => Glutathione disulfide. 2 Glutathione + ROOH <=> Glutathione disulfide + H2O + ROH (R12578, EC 1.11.1.27). Catalysed by glutaredoxin/glutathione-dependent peroxiredoxin: Rfer_3785.
NADP+ => NADPH. Isocitrate + NADP+ <=> 2-Oxoglutarate + CO2 + NADPH + H+ (R00267, EC 1.1.1.42). Catalysed by isocitrate dehydrogenase: Rfer_2761.
NADP+ => NADPH. 6-Phospho-D-gluconate + NADP+ <=> D-Ribulose 5-phosphate + CO2 + NADPH + H+ (R01528, EC 1.1.1.44). Catalysed by 6-phosphogluconate dehydrogenase: Rfer_4033.
NADP+ => NADPH. beta-D-Glucose 6-phosphate + NADP+ <=> D-Glucono-1,5-lactone 6-phosphate + NADPH + H+ (R02736, EC 1.1.1.363, 1.1.1.49). Catalysed by glucose-6-phosphate 1-dehydrogenase: Rfer_1125, Rfer_4034.
Putrescine => Spermidine. S-Adenosylmethioninamine + Putrescine <=> 5'-Methylthioadenosine + Spermidine (R01920, EC 2.5.1.16). Catalysed by spermidine synthase: Rfer_2633, Rfer_0785.
Cadaverine => Aminopropylcadaverine. S-Adenosylmethioninamine + Cadaverine <=> 5'-Methylthioadenosine + Aminopropylcadaverine (R08359, EC 2.5.1.16). Catalysed by spermidine synthase: Rfer_2633, Rfer_0785.

[Modules complete in this genome]
Glutathione biosynthesis, glutamate => glutathione (M00118)
